CDP-diacylglycerol biosynthesis in Musa acuminata subsp. malaccensis

Class: Phospholipid metabolism. Proteins placed by automatic annotation (unreviewed entries).

Sub-pathway: CDP-diacylglycerol from sn-glycerol 3-phosphate
Step 1 of 3: glycerol-3-phosphate 1-O-acyltransferase (EC 2.3.1.15). Genes: Ma02_g11580 (A0A804I1P8), Ma04_g33960 (A0A804IWZ1), Ma05_g03390 (A0A804J0E3)
  sn-glycerol 3-phosphate + an acyl-CoA = a 1-acyl-sn-glycero-3-phosphate + CoA [RHEA:15325]
Step 2 of 3: 1-acylglycerol-3-phosphate O-acyltransferase (EC 2.3.1.51). Genes: Ma01_g04020 (A0A804HQ20), Ma02_g04830 (A0A804HZC1), Ma04_g06970 (A0A804ILY0), Ma08_g31690 (A0A804KD05), Ma11_g14490 (A0A804L7U8)
  a 1-acyl-sn-glycero-3-phosphate + an acyl-CoA = a 1,2-diacyl-sn-glycero-3-phosphate + CoA [RHEA:19709]
Step 3 of 3: phosphatidate cytidylyltransferase (EC 2.7.7.41). Genes: Ma01_g10100 (A0A804HSD8), Ma03_g24320 (A0A804IFQ5), Ma09_g25830 (A0A804KNQ2), Ma10_g09890 (A0A804KUI6)
  a 1,2-diacyl-sn-glycero-3-phosphate + CTP + H(+) = a CDP-1,2-diacyl-sn-glycerol + diphosphate [RHEA:16229]

Not placed at a step:
Other members. Genes: Ma01_g15450 (A0A804HUF9), Ma05_g03390 (A0A804J0E2)
